Acetyl-CoA biosynthesis in Lentibacillus cibarius

Class: Metabolic intermediate biosynthesis. Proteins placed by automatic annotation (unreviewed entries).

Sub-pathway: acetyl-CoA from acetate
Step 1 of 2: acetate kinase (EC 2.7.2.1). Genes: ackA (FH966_15270, A0A549YM48)
  acetate + ATP = acetyl phosphate + ADP [RHEA:11352]
